Organism: Gracilibacillus thailandensis. Proteins placed by automatic annotation (unreviewed entries).

Sub-pathway: IMP from 5-formamido-1-(5-phospho-D-ribosyl)imidazole-4-carboxamide
Step 1 of 1: IMP cyclohydrolase (EC 3.5.4.10); phosphoribosylaminoimidazolecarboxamide formyltransferase (EC 2.1.2.3). Genes: purH (GH885_16240, A0A6N7R3V4)
  IMP + H2O = 5-formamido-1-(5-phospho-D-ribosyl)imidazole-4-carboxamide [RHEA:18445]
  (6R)-10-formyltetrahydrofolate + 5-amino-1-(5-phospho-beta-D-ribosyl)imidazole-4-carboxamide = 5-formamido-1-(5-phospho-D-ribosyl)imidazole-4-carboxamide + (6S)-5,6,7,8-tetrahydrofolate [RHEA:22192]

Sub-pathway: N(1)-(5-phospho-D-ribosyl)glycinamide from 5-phospho-alpha-D-ribose 1-diphosphate
Step 1 of 2: amidophosphoribosyltransferase (EC 2.4.2.14). Genes: purF (GH885_16225, A0A6N7R3T6)
  5-phospho-beta-D-ribosylamine + L-glutamate + diphosphate = 5-phospho-alpha-D-ribose 1-diphosphate + L-glutamine + H2O [RHEA:14905]
Step 2 of 2: phosphoribosylamine--glycine ligase (EC 6.3.4.13). Genes: purD (GH885_18790, A0A6N7R5B2)
  5-phospho-beta-D-ribosylamine + glycine + ATP = N(1)-(5-phospho-beta-D-ribosyl)glycinamide + ADP + phosphate + H(+) [RHEA:17453]

Sub-pathway: N(2)-formyl-N(1)-(5-phospho-D-ribosyl)glycinamide from N(1)-(5-phospho-D-ribosyl)glycinamide (10-formyl THF route)
Step 1 of 1: phosphoribosylglycinamide formyltransferase 1 (EC 2.1.2.2). Genes: purN (GH885_16235, A0A6N7R3T7)
  N(1)-(5-phospho-beta-D-ribosyl)glycinamide + (6R)-10-formyltetrahydrofolate = N(2)-formyl-N(1)-(5-phospho-beta-D-ribosyl)glycinamide + (6S)-5,6,7,8-tetrahydrofolate + H(+) [RHEA:15053]

Sub-pathway: 5-amino-1-(5-phospho-D-ribosyl)imidazole from N(2)-formyl-N(1)-(5-phospho-D-ribosyl)glycinamide
Step 1 of 2: phosphoribosylformylglycinamidine synthase (EC 6.3.5.3). Genes: purS (GH885_16210, A0A6N7R3S2), purL (GH885_16220, A0A6N7R3T0)
  N(2)-formyl-N(1)-(5-phospho-beta-D-ribosyl)glycinamide + L-glutamine + ATP + H2O = 2-formamido-N(1)-(5-O-phospho-beta-D-ribosyl)acetamidine + L-glutamate + ADP + phosphate + H(+) [RHEA:17129]
Step 1 of 2: phosphoribosylformylglycinamidine synthase (EC 6.3.5.3); glutaminase (EC 3.5.1.2). Genes: purQ (GH885_16215, A0A6N7R3S8)
  N(2)-formyl-N(1)-(5-phospho-beta-D-ribosyl)glycinamide + L-glutamine + ATP + H2O = 2-formamido-N(1)-(5-O-phospho-beta-D-ribosyl)acetamidine + L-glutamate + ADP + phosphate + H(+) [RHEA:17129]
  L-glutamine + H2O = L-glutamate + NH4(+) [RHEA:15889]
Step 2 of 2: phosphoribosylformylglycinamidine cyclo-ligase (EC 6.3.3.1). Genes: purM (GH885_16230, A0A6N7R3T8)
  2-formamido-N(1)-(5-O-phospho-beta-D-ribosyl)acetamidine + ATP = 5-amino-1-(5-phospho-beta-D-ribosyl)imidazole + ADP + phosphate + H(+) [RHEA:23032]

Sub-pathway: 5-amino-1-(5-phospho-D-ribosyl)imidazole-4-carboxylate from 5-amino-1-(5-phospho-D-ribosyl)imidazole (N5-CAIR route)
Step 1 of 2: 5-(carboxyamino)imidazole ribonucleotide synthase (EC 6.3.4.18). Genes: purK (GH885_16195, A0A6N7R3S3)
  5-amino-1-(5-phospho-beta-D-ribosyl)imidazole + hydrogencarbonate + ATP = 5-carboxyamino-1-(5-phospho-D-ribosyl)imidazole + ADP + phosphate + 2 H(+) [RHEA:19317]
Step 2 of 2: 5-(carboxyamino)imidazole ribonucleotide mutase (EC 5.4.99.18). Genes: purE (GH885_16190, A0A6N7R3T9)
  5-carboxyamino-1-(5-phospho-D-ribosyl)imidazole + H(+) = 5-amino-1-(5-phospho-D-ribosyl)imidazole-4-carboxylate [RHEA:13193]

Sub-pathway: 5-amino-1-(5-phospho-D-ribosyl)imidazole-4-carboxamide from 5-amino-1-(5-phospho-D-ribosyl)imidazole-4-carboxylate
Step 1 of 2: phosphoribosylaminoimidazolesuccinocarboxamide synthase (EC 6.3.2.6). Genes: purC (GH885_16205, A0A6N7R3S1)
  5-amino-1-(5-phospho-D-ribosyl)imidazole-4-carboxylate + L-aspartate + ATP = (2S)-2-[5-amino-1-(5-phospho-beta-D-ribosyl)imidazole-4-carboxamido]succinate + ADP + phosphate + 2 H(+) [RHEA:22628]
Step 2 of 2: adenylosuccinate lyase (EC 4.3.2.2). Genes: purB (GH885_16200, A0A6N7R3S4)
  (2S)-2-[5-amino-1-(5-phospho-beta-D-ribosyl)imidazole-4-carboxamido]succinate = 5-amino-1-(5-phospho-beta-D-ribosyl)imidazole-4-carboxamide + fumarate [RHEA:23920]
  N(6)-(1,2-dicarboxyethyl)-AMP = fumarate + AMP [RHEA:16853]

Sub-pathway: formate from 10-formyl-5,6,7,8-tetrahydrofolate
Step 1 of 1: formyltetrahydrofolate deformylase (EC 3.5.1.10). Genes: purU (GH885_00880, A0A6N7QYC2)
  (6R)-10-formyltetrahydrofolate + H2O = (6S)-5,6,7,8-tetrahydrofolate + formate + H(+) [RHEA:19833]

Pathway: IMP biosynthesis via de novo pathway (purine metabolism) in Gracilibacillus thailandensis.
